Organism: Actinidia chinensis
Source: MapMan bin assignment (PLAZA 5.0)

Genes assigned to this bin (2):
- Actinidia14640
- Actinidia15711

MapMan bin: Protein translocation > chloroplast > inner envelope TIC translocation system > TOC-TIC interconnecting protein (Tic236)
Identifier: 23.1.3.7
Parent bin: Protein translocation > chloroplast > inner envelope TIC translocation system
